Pyruvate fermentation to lactate in Mycoplasma amphoriforme A39

Class: Fermentation. Proteins placed by automatic annotation (unreviewed entries).

Sub-pathway: (S)-lactate from pyruvate
Step 1 of 1: L-lactate dehydrogenase (EC 1.1.1.27). Genes: ldh (MAMA39_00470, A0A292IHL4)
  (S)-lactate + NAD(+) = pyruvate + NADH + H(+) [RHEA:23444]
